EMBL GEMs Nitrosomonas eutropha C91: Purine and Pyrimidine Biosynthesis
Organism: Nitrosomonas eutropha C91
24 reactions and 24 genes.
The model file names no subsystems; reactions are grouped by the subsystem or pathway that their identifiers have in BiGG, VMH, KEGG or MetaCyc, so a group may be only a fragment of its pathway.

1. Adenylosuccinate synthase, EC 6.3.4.4
   L-Aspartate + GTP + IMP => N6-(1,2-Dicarboxyethyl)-AMP + GDP + 2 H+ + Phosphate  (cytosol)
   Genes: WP_011634051.1

2. Adenylsuccinate lyase, EC 4.3.2.2
   N6-(1,2-Dicarboxyethyl)-AMP <=> AMP + Fumarate  (cytosol)
   Genes: WP_011633530.1

3. Adenylosuccinate lyase, EC 4.3.2.2
   (S)-2-[5-Amino-1-(5-phospho-D-ribosyl)imidazole-4-carboxamido]succinate <=> 5-Amino-1-(5-Phospho-D-ribosyl)imidazole-4-carboxamide + Fumarate  (cytosol)
   Genes: WP_011633530.1

4. Phosphoribosylaminoimidazolecarboxamide formyltransferase, EC 2.1.2.3
   10-Formyltetrahydrofolate + 5-Amino-1-(5-Phospho-D-ribosyl)imidazole-4-carboxamide <=> 5-Formamido-1-(5-phospho-D-ribosyl)imidazole-4-carboxamide + 5,6,7,8-Tetrahydrofolate  (cytosol)
   Genes: WP_011634285.1

5. IMP cyclohydrolase, EC 3.5.4.10
   H2O + IMP <=> 5-Formamido-1-(5-phospho-D-ribosyl)imidazole-4-carboxamide  (cytosol)
   Genes: WP_011634285.1

6. Phosphoribosylglycinamide formyltransferase, EC 2.1.2.2
   10-Formyltetrahydrofolate + N1-(5-Phospho-D-ribosyl)glycinamide <=> N2-Formyl-N1-(5-phospho-D-ribosyl)glycinamide + H+ + 5,6,7,8-Tetrahydrofolate  (cytosol)
   Genes: WP_011635271.1

7. Phosphoribosylformylglycinamidine synthase, EC 6.3.5.3
   ATP + N2-Formyl-N1-(5-phospho-D-ribosyl)glycinamide + L-Glutamine + H2O => ADP + 2-(Formamido)-N1-(5-phospho-D-ribosyl)acetamidine + L-Glutamate + H+ + Phosphate  (cytosol)
   Genes: WP_011633273.1

8. Phosphoribosylaminoimidazole synthase, EC 6.3.3.1
   ATP + 2-(Formamido)-N1-(5-phospho-D-ribosyl)acetamidine => ADP + 5-amino-1-(5-phospho-D-ribosyl)imidazole + 2 H+ + Phosphate  (cytosol)
   Genes: WP_011635270.1

9. Phosphoribosylaminoimidazole carboxylase, EC 6.3.4.18
   5-amino-1-(5-phospho-D-ribosyl)imidazole + ATP + Bicarbonate => 5-phosphoribosyl-5-carboxyaminoimidazole + ADP + H+ + Phosphate  (cytosol)
   Genes: WP_011634276.1

10. Phosphoribosylaminoimidazole carboxylase (mutase rxn), EC 5.4.99.18
   5-amino-1-(5-phospho-D-ribosyl)imidazole-4-carboxylate <=> 5-phosphoribosyl-5-carboxyaminoimidazole  (cytosol)
   Genes: WP_011634277.1

11. Aspartate carbamoyltransferase, EC 2.1.3.2
   L-Aspartate + Carbamoyl phosphate => N-Carbamoyl-L-aspartate + H+ + Phosphate  (cytosol)
   Genes: WP_011633570.1

12. Dihydroorotase, EC 3.5.2.3
   (S)-Dihydroorotate + H2O <=> N-Carbamoyl-L-aspartate + H+  (cytosol)
   Genes: WP_011633571.1 or WP_011634707.1 or WP_011634739.1

13. CTP synthase (glutamine), EC 6.3.4.2
   ATP + L-Glutamine + H2O + UTP => ADP + CTP + L-Glutamate + 2 H+ + Phosphate  (cytosol)
   Genes: WP_011635451.1

14. Dihydoorotic acid dehydrogenase (quinone8)
   (S)-Dihydroorotate + Ubiquinone-8 => Orotate + Ubiquinol-8  (cytosol)
   Genes: WP_011633759.1

15. Orotate phosphoribosyltransferase, EC 2.4.2.10
   Orotidine 5'-phosphate + Diphosphate <=> Orotate + 5-Phospho-alpha-D-ribose 1-diphosphate  (cytosol)
   Genes: WP_011635070.1

16. Glutamine phosphoribosyldiphosphate amidotransferase, EC 2.4.2.14
   L-Glutamine + H2O + 5-Phospho-alpha-D-ribose 1-diphosphate => L-Glutamate + Diphosphate + 5-Phospho-beta-D-ribosylamine  (cytosol)
   Genes: WP_011634233.1

17. Phosphoribosylglycinamide synthase, EC 6.3.4.13
   ATP + Glycine + 5-Phospho-beta-D-ribosylamine <=> ADP + N1-(5-Phospho-D-ribosyl)glycinamide + H+ + Phosphate  (cytosol)
   Genes: WP_011634286.1

18. Dihydroorotic acid (menaquinone-8)
   (S)-Dihydroorotate + Menaquinone 8 => Menaquinol 8 + Orotate  (cytosol)
   Genes: WP_011633759.1

19. Dihydoorotic acid dehydrogenase  irreversible, EC 1.3.99.11
   (S)-Dihydroorotate + O2 => Hydrogen peroxide + Orotate  (cytosol)
   Genes: WP_011633759.1

20. IMP dehydrogenase, EC 1.1.1.205
   H2O + IMP + NAD+ => H+ + NADH + Xanthosine 5'-phosphate  (cytosol)
   Genes: WP_011634055.1 or WP_011634576.1 or WP_011635258.1

21. GMP synthase, EC 6.3.5.2
   ATP + Ammonium + Xanthosine 5'-phosphate => AMP + GMP + 2 H+ + Diphosphate  (cytosol)
   Genes: WP_011634111.1

22. GMP synthase, EC 6.3.5.2
   ATP + L-Glutamine + H2O + Xanthosine 5'-phosphate => AMP + L-Glutamate + GMP + 2 H+ + Diphosphate  (cytosol)
   Genes: WP_011634111.1 or WP_011635259.1

23. Orotidine-5'-phosphate decarboxylase, EC 4.1.1.23
   H+ + Orotidine 5'-phosphate => CO2 + UMP  (cytosol)
   Genes: WP_011633522.1

24. Phosphoribosylaminoimidazolesuccinocarboxamide synthase, EC 6.3.2.6
   5-amino-1-(5-phospho-D-ribosyl)imidazole-4-carboxylate + L-Aspartate + ATP => (S)-2-[5-Amino-1-(5-phospho-D-ribosyl)imidazole-4-carboxamido]succinate + ADP + H+ + Phosphate  (cytosol)
   Genes: WP_011634275.1

Genes: WP_011633530.1, WP_011634051.1, WP_011634285.1, WP_011634276.1, WP_011634277.1, WP_011633570.1, WP_011635451.1, WP_011633759.1, WP_011633571.1, WP_011634707.1, WP_011634739.1, WP_011635271.1, WP_011634233.1, WP_011634111.1, WP_011635259.1, WP_011634055.1, WP_011634576.1, WP_011635258.1, WP_011633522.1, WP_011635070.1, WP_011634286.1, WP_011635270.1, WP_011634275.1, WP_011633273.1